L-proline biosynthesis in Deinococcus psychrotolerans

Class: Amino-acid biosynthesis. Proteins placed by automatic annotation (unreviewed entries).

Sub-pathway: L-glutamate 5-semialdehyde from L-glutamate
Step 1 of 2: glutamate 5-kinase (EC 2.7.2.11). Genes: proB (EHF33_04770, A0A3G8Y9W4)
  L-glutamate + ATP = L-glutamyl 5-phosphate + ADP [RHEA:14877]
Step 2 of 2: glutamate-5-semialdehyde dehydrogenase (EC 1.2.1.41). Genes: proA (EHF33_02325, A0A3G8YGN8)
  L-glutamate 5-semialdehyde + phosphate + NADP(+) = L-glutamyl 5-phosphate + NADPH + H(+) [RHEA:19541]

Sub-pathway: L-proline from L-glutamate 5-semialdehyde
Step 1 of 1: pyrroline-5-carboxylate reductase (EC 1.5.1.2). Genes: proC (EHF33_00100, A0A3G8Y832)
  L-proline + NAD(+) = (S)-1-pyrroline-5-carboxylate + NADH + 2 H(+) [RHEA:14105]
  L-proline + NADP(+) = (S)-1-pyrroline-5-carboxylate + NADPH + 2 H(+) [RHEA:14109]
